2763061.3 (emmamglass/ProbioticsAndWomensHealth): Peptidoglycan biosynthesis
Organism: Roseburia lenta
8 reactions and 9 genes.
The model file names no subsystems; reactions are grouped by the subsystem or pathway that their identifiers have in BiGG, VMH, KEGG or MetaCyc, so a group may be only a fragment of its pathway.
The model names genes by KEGG entries, such as halk:CUU95_12670. These are probably homologs, not this organism's own genes.

1. Udp-N-Acetylmuramoyl-L-Alanyl-D-Glutamyl-L-Lysine:Alanyl-D-Alanine Ligase (Adp-Forming) (rxn03140_c), EC 6.3.2.10
   UDP-N-acetylmuramoyl-L-alanyl-D-glutamyl-L-lysine + ATP + Ala-Ala ⇌ UDP-N-acetylmuramoyl-L-alanyl-D-glutamyl-L-lysyl-D-alanyl-D-alanine + ADP + Phosphate + H+  (cytosol)
   Genes: halk:CUU95_12670 or dsf:UWK_01734 or slac:SKTS_14590 or pxv:FXF36_08175

2. Undecaprenyl-diphosphate phosphohydrolase (rxn03901_c), EC 3.6.1.27
   Bactoprenyl diphosphate + H2O → Phosphate + 2 H+ + Undecaprenylphosphate  (cytosol)
   Genes: csh:Closa_2163 or rim:ROI_22570

3. Udpmurac(Oyl-L-Ala-D-Gamma-Glu-L-Lys-D-Ala-D-Ala):Undecaprenyl-Phosphate Phospho-N-Acetylmuramoyl-Pentapeptide-Transferase (rxn03903_c), EC 2.7.8.13
   Undecaprenylphosphate + UDPMurAc(oyl-L-Ala-D-gamma-Glu-L-Lys-D-Ala-D-Ala) ⇌ MurAc(oyl-L-Ala-D-gamma-Glu-L-Lys-D-Ala-D-Ala)-diphospho- undecaprenol + UMP  (cytosol)
   Genes: rix:RO1_11510

4. Udp-N-Acetylmuramoyl-L-Alanyl-Gamma-D-Glutamyl-Meso-2,6-Diaminopimeloyl-D-Alanyl-D-Alanine:Undecaprenyl-Phosphate Phospho-N-Acetylmuramoyl-Pentapeptide-Transferase (rxn03904_c), EC 2.7.8.13
   Undecaprenylphosphate + UDP-N-acetylmuramoyl-L-alanyl-D-glutamyl-6-carboxy-L-lysyl-D-alanyl- D-alanine ⇌ Undecaprenyl-diphospho-N-acetylmuramoyl-L-alanyl-D-glutamyl-meso-2-6-diaminopimeloyl-D-alanyl-D-alanine + UMP  (cytosol)
   Genes: rix:RO1_11510

5. Udp-N-Acetyl-D-Glucosamine:Undecaprenyl-Diphospho-N-Acetylmuramoyl-L-Alanyl-Gamma-D-Glutamyl-Meso-2,6-Diaminopimeloyl-D-Alanyl-D-Alanine 4-Beta-N-Acetylglucosaminlytransferase (rxn03408_c), EC 2.4.1.227
   Undecaprenyl-diphospho-N-acetylmuramoyl-L-alanyl-D-glutamyl-meso-2-6-diaminopimeloyl-D-alanyl-D-alanine + UDP-N-acetylglucosamine ⇌ Undecaprenyl-diphospho-N-acetylmuramoyl--N-acetylglucosamine-L-ala-D-glu-meso-2-6-diaminopimeloyl-D-ala-D-ala + UDP  (cytosol)
   Genes: lxy:O159_16300 or eel:EUBELI_00052

6. Udp-N-Acetyl-D-Glucosamine:N-Acetyl-Alpha-D-Muramyl(Oyl-L-Ala-Gamma-D-Glu-L-Lys-D-Ala-D-Ala)-Diphosphoundecaprenol 4-Beta-N-Acetylglucosaminlytransferase (rxn03933_c), EC 2.4.1.227
   UDP-N-acetylglucosamine + MurAc(oyl-L-Ala-D-gamma-Glu-L-Lys-D-Ala-D-Ala)-diphospho- undecaprenol ⇌ Undecaprenyl-diphospho-N-acetylmuramoyl-(N-acetylglucosamine)-L-alanyl-gamma-D-glutamyl-L-lysyl-D-alanyl-D-alanine + UDP  (cytosol)
   Genes: lxy:O159_16300 or eel:EUBELI_00052

7. UDP-N-acetylmuramoyl-L-alanyl-D-glutamate:L-lysine ligase (rxn02010_c), EC 6.3.2.7
   ATP + L-Lysine + UDP-N-acetylmuramoyl-L-alanyl-D-glutamate → UDP-N-acetylmuramoyl-L-alanyl-gamma-D-glutamyl-L-lysine + ADP + Phosphate + H+  (cytosol)

8. UDP-N-acetylmuramoyl-L-alanyl-D-glutamyl-L-lysine:alanyl-D-alanine (rxn03141_c), EC 6.3.2.10
   UDP-N-acetylmuramoyl-L-alanyl-gamma-D-glutamyl-L-lysine + ATP + Ala-Ala → UDPMurAc(oyl-L-Ala-D-gamma-Glu-L-Lys-D-Ala-D-Ala) + ADP + Phosphate + H+  (cytosol)